Target: Cep104
Organism: Mus musculus (translated from human by orthology)
Evidence: text mining, prediction, high-throughput screens or automatic expansion of pathway diagrams; not curated as such by hand
Identifier: Q80V31
Protein name: Centrosomal protein of 104 kDa

Text-mined or predicted regulation:
1. Cebpa (CCAAT/enhancer-binding protein alpha) regulates transcription of Cep104 [PAZAR, DoRothEA confidence D; PMID 20219941]
2. Ctcf (Transcriptional repressor CTCF) regulates transcription of Cep104 [ARACNe-GTEx, PAZAR, DoRothEA confidence D; PMID 21795385]
3. Ets1 (Protein C-ets-1) regulates transcription of Cep104 [PAZAR, DoRothEA confidence D; PMID 20019798]
4. Transcription factors without a cited paper, each regulates transcription of Cep104: Egr1, Esr1, Spi1, Stat1, Tfap2c, Znf263 [PAZAR, DoRothEA confidence D]; Nrf1, Zeb1 [ENCODE-proximal]